MapMan bin: Protein homeostasis > ubiquitin-proteasome system > membrane-associated protein degradation > ER-associated protein degradation (ERAD) > HRD1 E3 ubiquitin ligase complex > substrate recruitment component OS9
Species: Daucus carota
Database: MapMan bin assignment (PLAZA 5.0)
Identifier: 19.2.4.2.1.4
Parent bin: Protein homeostasis > ubiquitin-proteasome system > membrane-associated protein degradation > ER-associated protein degradation (ERAD) > HRD1 E3 ubiquitin ligase complex

Genes assigned to this bin (1):
- DCAR_009345
